Cysteine degradation

Organism: Cannabis sativa subsp. indica
Source: Plant Reactome R-CSK-1119612; GO: L-cysteine catabolic process (GO:0019448)

Inferred computationally, by protein orthology, from the curated rice pathway; names of forms and residue numbers follow that pathway's proteins.

Parent pathway: Amino acid catabolism

Steps (the source gives no order):

1. Conversion of L-Cys to L-Ala
Inputs: a protein L-cysteine + L-Cys
Outputs: L-Ala + a protein-S-sulfanylcysteine
Takes place in: mitochondrial matrix
Catalyst: PK02942.1, cysteine desulfurase activity (EC 2.8.1.7)
Where:
  L-Cys = L-cysteine zwitterion
  L-Ala = L-alanine zwitterion

2. Conversion of L-Cys to sulfide
Inputs: H2O + L-Cys
Outputs: NH3 + S(2-) + PYR
Takes place in: peroxisomal matrix
Catalyst: Homologues of L-cysteine desulfhydrase 2, L-cysteine desulfhydrase activity (EC 4.4.1.1)
Where:
  S(2-) = sulfide(2-)
  PYR = pyruvate
  Homologues of L-cysteine desulfhydrase 2 = any of PK00478.1, PK06931.1

3. Conversion of L-Cys to sulfide
Inputs: H2O + L-Cys
Outputs: NH3 + PYR + S(2-)
Takes place in: cytosol
Catalyst: Homologues of L-cysteine desulfhydrase 1, L-cysteine desulfhydrase activity (EC 4.4.1.1)
Where:
  Homologues of L-cysteine desulfhydrase 1 = any of PK00478.1, PK06931.1

4. Conversion of 3-mercaptopyruvate to pyruvate
Inputs: 3MPYR + HCN
Outputs: HSCN + PYR
Takes place in: mitochondrial matrix
Catalyst: PK27426.1 [cytosol], 3-mercaptopyruvate sulfurtransferase activity (EC 2.8.1.2)
Where:
  3MPYR = 3-mercaptopyruvate
  HCN = hydrogen cyanide
  HSCN = thiocyanate

Genes (4): PK00478.1, PK02942.1, PK06931.1, PK27426.1